TCA cycle in Promethearchaeota archaeon bin132

Genome GCA_020343655.1 (Asgardarchaeota); 3 of 16 orthologous groups present.

- AcnA, Aconitase A (COG1048; EC 4.2.1.3): JSV23_08715 (UCD00953.1, 642 aa)
  citrate = D-threo-isocitrate
- FumC, Fumarase hydratase, class II (COG0114; EC 4.2.1.2): JSV23_08735 (UCD00957.1, 228 aa)
  (S)-malate = fumarate + H2O
- AllD, Malate dehydrogenase (COG2055; EC 1.1.1.37): JSV23_03875 (UCD02163.1, 368 aa)
  (S)-malate + NAD(+) = oxaloacetate + NADH + H(+)
Not found in this genome: GltA (COG0372), AcnB (COG1049), Icd (COG0538), IcdM (COG2838), LeuB (COG0473), SucA (COG0567), SucD (COG0074), SucC (COG0045), SdhA (COG1053), SdhB/FrdB (COG0479), TtdA (COG1951), FumA (COG1838), Mdh (COG0039)
